A KEGG organism pathway
Organism: Trichophyton verrucosum (Eukaryotes > Fungi > Ascomycetes > Eurotiomycetes)
Derived from the reference map by orthology, which does not show that the pathway is active here.

[Reaction sequence 1]
1. L-Glutamine => Carbamoyl phosphate. 2 ATP + L-Glutamine + HCO3- + H2O <=> 2 ADP + Orthophosphate + L-Glutamate + Carbamoyl phosphate (R00575, EC 6.3.5.5). Catalysed by carbamoyl-phosphate synthase large subunit: TRV_07078; carbamoyl-phosphate synthase small subunit: TRV_04842; carbamoyl-phosphate synthase / aspartate carbamoyltransferase: TRV_03411.
2. Carbamoyl phosphate => N-Carbamoyl-L-aspartate. Carbamoyl phosphate + L-Aspartate <=> Orthophosphate + N-Carbamoyl-L-aspartate (R01397, EC 2.1.3.2). Catalysed by carbamoyl-phosphate synthase / aspartate carbamoyltransferase: TRV_03411.
3. N-Carbamoyl-L-aspartate <=> (S)-Dihydroorotate. (S)-Dihydroorotate + H2O <=> N-Carbamoyl-L-aspartate (R01993, EC 3.5.2.3). Catalysed by dihydroorotase: TRV_00833.
4. (S)-Dihydroorotate <=> Orotate. (S)-Dihydroorotate + Quinone <=> Orotate + Hydroquinone (R01868, EC 1.3.5.2). Catalysed by dihydroorotate dehydrogenase: TRV_02971.
5. Orotate + 5-Phospho-alpha-D-ribose 1-diphosphate <=> Orotidine 5'-phosphate. Orotidine 5'-phosphate + Diphosphate <=> Orotate + 5-Phospho-alpha-D-ribose 1-diphosphate (R01870, EC 2.4.2.10). Catalysed by orotate phosphoribosyltransferase: TRV_07375.
6. Orotidine 5'-phosphate => UMP. Orotidine 5'-phosphate <=> UMP + CO2 (R00965, EC 4.1.1.23). Catalysed by orotidine-5'-phosphate decarboxylase: TRV_06708.

[Reaction sequence 2]
1. UDP => dUDP. dUDP + Thioredoxin disulfide + H2O <=> Thioredoxin + UDP (R02018, EC 1.17.4.1). Catalysed by ribonucleoside-diphosphate reductase subunit M1: TRV_05425; ribonucleoside-diphosphate reductase subunit M2: TRV_01368.
2. dUDP <=> dUTP. ATP + dUDP <=> ADP + dUTP (R02331, EC 2.7.4.6). Catalysed by nucleoside-diphosphate kinase: TRV_05246.
3. dUTP => dUMP. dUTP + H2O <=> dUMP + Diphosphate (R02100, EC 3.6.1.23). Catalysed by dUTP diphosphatase: TRV_00131, TRV_02813.
4. dUMP => dTMP. dUMP + 5,10-Methylenetetrahydrofolate <=> Dihydrofolate + dTMP (R02101, EC 2.1.1.45). Catalysed by thymidylate synthase: TRV_06595.
5. dTMP => dTDP. ATP + dTMP <=> ADP + dTDP (R02094, EC 2.7.4.9). Catalysed by dTMP kinase: TRV_05241.
6. dTDP <=> dTTP. ATP + dTDP <=> ADP + dTTP (R02093, EC 2.7.4.6). Catalysed by nucleoside-diphosphate kinase: TRV_05246.

[Reaction sequence 3]
1. UMP <=> UDP. ATP + UMP <=> ADP + UDP (R00158, EC 2.7.4.14). Catalysed by UMP-CMP kinase: TRV_02564.
2. UDP <=> UTP. ATP + UDP <=> ADP + UTP (R00156, EC 2.7.4.6). Catalysed by nucleoside-diphosphate kinase: TRV_05246.
3. UTP => CTP. ATP + UTP + Ammonia <=> ADP + Orthophosphate + CTP (R00571, EC 6.3.4.2). Catalysed by CTP synthase: TRV_05789. Alternatively: ATP + UTP + L-Glutamine + H2O <=> ADP + Orthophosphate + CTP + L-Glutamate (R00573, EC 6.3.4.2). Catalysed by CTP synthase: TRV_05789.
4. CTP <=> CDP. ATP + CDP <=> ADP + CTP (R00570, EC 2.7.4.6). Catalysed by nucleoside-diphosphate kinase: TRV_05246.

[Reaction sequence 4]
1. ADP => dADP. dADP + Thioredoxin disulfide + H2O <=> Thioredoxin + ADP (R02017, EC 1.17.4.1). Catalysed by ribonucleoside-diphosphate reductase subunit M1: TRV_05425; ribonucleoside-diphosphate reductase subunit M2: TRV_01368.
2. dADP => dATP. ATP + dADP <=> ADP + dATP (R01137, EC 2.7.4.6). Catalysed by nucleoside-diphosphate kinase: TRV_05246.
3. New starting compound: GDP => dGDP. dGDP + Thioredoxin disulfide + H2O <=> GDP + Thioredoxin (R02019, EC 1.17.4.1). Catalysed by ribonucleoside-diphosphate reductase subunit M1: TRV_05425; ribonucleoside-diphosphate reductase subunit M2: TRV_01368.
4. dGDP => dGTP. ATP + dGDP <=> ADP + dGTP (R01857, EC 2.7.4.6). Catalysed by nucleoside-diphosphate kinase: TRV_05246.
5. New starting compound: CDP => dCDP. dCDP + Thioredoxin disulfide + H2O <=> Thioredoxin + CDP (R02024, EC 1.17.4.1). Catalysed by ribonucleoside-diphosphate reductase subunit M1: TRV_05425; ribonucleoside-diphosphate reductase subunit M2: TRV_01368.
6. dCDP <=> dCTP. ATP + dCDP <=> ADP + dCTP (R02326, EC 2.7.4.6). Catalysed by nucleoside-diphosphate kinase: TRV_05246.
7. New starting compound: UDP => dUDP. Reaction R02018 (TRV_05425, TRV_01368), as in step 1 of reaction sequence 2.
8. dUDP <=> dUTP. Reaction R02331 (TRV_05246), as in step 2 of reaction sequence 2.

[Further reactions]
- 3-Oxopropanoate => 3-Hydroxypropanoate. 3-Hydroxypropanoate + NADP+ <=> 3-Oxopropanoate + NADPH + H+ (R09289, EC 1.1.1.-). Catalysed by 3-hydroxy acid dehydrogenase / malonic semialdehyde reductase: TRV_07651.
- Uracil => UMP. UMP + Diphosphate <=> Uracil + 5-Phospho-alpha-D-ribose 1-diphosphate (R00966, EC 2.4.2.9). Catalysed by uracil phosphoribosyltransferase: TRV_01876, TRV_02442.
- Uracil <=> Pseudouridine 5'-phosphate. Uracil + D-Ribose 5-phosphate <=> Pseudouridine 5'-phosphate + H2O (R01055, EC 4.2.1.70). Catalysed by pseudouridylate synthase / pseudouridine kinase: TRV_01446.
- Uridine => Uracil. Uridine + H2O <=> Uracil + D-Ribose (R01080, EC 3.2.2.3). Catalysed by uridine nucleosidase: TRV_06722.
- UDP => UMP. UDP + H2O <=> UMP + Orthophosphate (R00155, EC 3.6.1.5). Catalysed by Golgi apyrase: TRV_01726.
- dUMP => dUDP. ATP + dUMP <=> ADP + dUDP (R02098, EC 2.7.4.9). Catalysed by dTMP kinase: TRV_05241.
- dUMP => Deoxyuridine. dUMP + H2O <=> Deoxyuridine + Orthophosphate (R02102, EC 3.1.3.89). Catalysed by 5'-deoxynucleotidase: TRV_06393.
- dTMP => Thymidine. dTMP + H2O <=> Thymidine + Orthophosphate (R01569, EC 3.1.3.89). Catalysed by 5'-deoxynucleotidase: TRV_06393.
- dTDP => dTMP. dTDP + H2O <=> dTMP + Orthophosphate (R02092, EC 3.6.1.5). Catalysed by Golgi apyrase: TRV_01726.
- dTTP => dTDP. dTTP + H2O <=> dTDP + Orthophosphate (R02095, EC 3.6.1.5). Catalysed by Golgi apyrase: TRV_01726.
- dTTP => dTMP. dTTP + H2O <=> dTMP + Diphosphate (R11323, EC 3.6.1.-). Catalysed by nucleoside triphosphate pyrophosphatase: TRV_06422.
- UTP => UDP. UTP + H2O <=> UDP + Orthophosphate (R00159, EC 3.6.1.5). Catalysed by Golgi apyrase: TRV_01726.
- UTP => UMP. UTP + H2O <=> UMP + Diphosphate (R00662, EC 3.6.1.-). Catalysed by nucleoside triphosphate pyrophosphatase: TRV_06422.
- CTP => CMP. CTP + H2O <=> CMP + Diphosphate (R00515, EC 3.6.1.-). Catalysed by nucleoside triphosphate pyrophosphatase: TRV_06422.
- CMP <=> CDP. ATP + CMP <=> ADP + CDP (R00512, EC 2.7.4.14). Catalysed by UMP-CMP kinase: TRV_02564.
- CDP => CMP. CDP + H2O <=> CMP + Orthophosphate (R00514, EC 3.6.1.5). Catalysed by Golgi apyrase: TRV_01726.
- dCMP => dUMP. dCMP + H2O <=> dUMP + Ammonia (R01663, EC 3.5.4.12). Catalysed by dCMP deaminase: TRV_03047.
- dCMP => Deoxycytidine. dCMP + H2O <=> Deoxycytidine + Orthophosphate (R01664, EC 3.1.3.89). Catalysed by 5'-deoxynucleotidase: TRV_06393.
- dCMP <=> dCDP. ATP + dCMP <=> ADP + dCDP (R01665, EC 2.7.4.14). Catalysed by UMP-CMP kinase: TRV_02564.
- 2'-Deoxy-5-hydroxymethylcytidine-5'-diphosphate => 2'-Deoxy-5-hydroxymethylcytidine-5'-triphosphate. 2'-Deoxy-5-hydroxymethylcytidine-5'-diphosphate + ATP <=> 2'-Deoxy-5-hydroxymethylcytidine-5'-triphosphate + ADP (R00139, EC 2.7.4.6). Catalysed by nucleoside-diphosphate kinase: TRV_05246.
- CTP => CDP. CTP + H2O <=> CDP + Orthophosphate (R00569, EC 3.6.1.5). Catalysed by Golgi apyrase: TRV_01726.
- Pseudouridine => Pseudouridine 5'-phosphate. ATP + Pseudouridine <=> ADP + Pseudouridine 5'-phosphate (R03315, EC 2.7.1.83). Catalysed by pseudouridylate synthase / pseudouridine kinase: TRV_01446.

[Compounds on the reference map, across all species]
UDP; DNA; RNA; CMP; CTP; L-Glutamine; UTP; Urea; beta-Alanine; UMP; Uracil; CDP; 5-Phospho-alpha-D-ribose 1-diphosphate; Carbamoyl phosphate; Thymine; Thymidine; 3-Oxopropanoate; dCMP; Orotate; Uridine; (S)-Dihydroorotate; dTDP; dTMP; dUMP; Cytosine; Malonate; 5,6-Dihydrouracil; N-Carbamoyl-L-aspartate; dCTP; dTTP; dUTP; Cytidine; Deoxyuridine; 2-Deoxy-D-ribose 1-phosphate; dCDP; Barbiturate; Deoxycytidine; 3',5'-Cyclic CMP; 3-Hydroxypropanoate; Orotidine 5'-phosphate; Pseudouridine 5'-phosphate; (R)-3-Amino-2-methylpropanoate; dUDP; 3'-UMP; Carbamate; Pseudouridine; Methylmalonate; 2',3'-Cyclic CMP; 2',3'-Cyclic UMP; 5-Methylcytosine; 3-Ureidopropionate; 5-Hydroxymethyldeoxycytidylate; 5-Methylbarbiturate; 3'-CMP; P1,P4-Bis(5'-uridyl) tetraphosphate; 2'-Deoxy-5-hydroxymethylcytidine-5'-diphosphate; 2'-Deoxy-5-hydroxymethylcytidine-5'-triphosphate; 3-Oxo-3-ureidopropanoate; (Z)-3-Ureidoacrylate peracid; (Z)-3-Peroxyaminoacrylate; Aminoacrylate; Ureidoacrylate; 3-Oxo-3-ureidoisobutyrate; (R)-5,6-Dihydrothymine; (R)-3-Ureidoisobutyrate; 3',5'-Cyclic UMP

The pathway described above: Pyrimidine metabolism - Trichophyton verrucosum
KEGG pathway tve00240
Class: Metabolism > Nucleotide metabolism

[Modules complete in this genome]
- De novo pyrimidine biosynthesis, glutamine (+ PRPP) => UMP (M00051)
- Pyrimidine ribonucleotide biosynthesis, UMP => UDP/UTP,CDP/CTP (M00052)
- Deoxyribonucleotide biosynthesis, ADP/GDP/CDP/UDP => dATP/dGTP/dCTP/dUTP (M00053)
- Pyrimidine deoxyribonucleotide biosynthesis, UDP => dTTP (M00938)

[Related pathways]
- Pentose phosphate pathway; Arginine biosynthesis; Alanine, aspartate and glutamate metabolism; Valine, leucine and isoleucine degradation; beta-Alanine metabolism
